Fatty acid biosynthesis - Yamadazyma tenuis
KEGG pathway cten00061
Organism: Yamadazyma tenuis (Eukaryotes > Fungi > Ascomycetes > Pichiomycetes)
Genes are placed on KEGG's reference pathway by orthology. The organism may not use every step.
Class: Metabolism > Lipid metabolism

Fatty acid biosynthesis, elongation (module M00083, complete in this genome)
1. Acetyl-[acyl-carrier protein] + Malonyl-[acyl-carrier protein] => Acetoacetyl-[acp]. Acetyl-[acyl-carrier protein] + Malonyl-[acyl-carrier protein] <=> Acetoacetyl-[acp] + CO2 + Acyl-carrier protein (R04355, EC 2.3.1.86). Catalysed by fatty acid synthase subunit alpha, fungi type: FAS2 (18246203).
2. Acetoacetyl-[acp] <=> (3R)-3-Hydroxybutanoyl-[acyl-carrier protein]. (3R)-3-Hydroxybutanoyl-[acyl-carrier protein] + NADP+ <=> Acetoacetyl-[acp] + NADPH + H+ (R04533, EC 2.3.1.86). Catalysed by fatty acid synthase subunit alpha, fungi type: FAS2.
3. (3R)-3-Hydroxybutanoyl-[acyl-carrier protein] <=> But-2-enoyl-[acyl-carrier protein]. (3R)-3-Hydroxybutanoyl-[acyl-carrier protein] <=> But-2-enoyl-[acyl-carrier protein] + H2O (R04428, EC 2.3.1.86, 4.2.1.-). Catalysed by fatty acid synthase subunit beta, fungi type: FAS1 (18245930); 3-hydroxyacyl-thioester dehydratase, fungi type: PSN45_000165 (18246072).
4. But-2-enoyl-[acyl-carrier protein] <=> Butyryl-[acp]. Butyryl-[acp] + NADP+ <=> But-2-enoyl-[acyl-carrier protein] + NADPH + H+ (R04430, EC 2.3.1.86, 1.3.1.-). Catalysed by fatty acid synthase subunit beta, fungi type: FAS1; mitochondrial enoyl-[acyl-carrier protein] reductase / trans-2-enoyl-CoA reductase: ETR1 (18250796).
5. Butyryl-[acp] + Malonyl-[acyl-carrier protein] => 3-Oxohexanoyl-[acp]. Butyryl-[acp] + Malonyl-[acyl-carrier protein] <=> 3-Oxohexanoyl-[acp] + CO2 + Acyl-carrier protein (R04952, EC 2.3.1.86). Catalysed by fatty acid synthase subunit alpha, fungi type: FAS2.
6. 3-Oxohexanoyl-[acp] <=> (3R)-3-Hydroxyhexanoyl-[acyl-carrier protein]. (3R)-3-Hydroxyhexanoyl-[acyl-carrier protein] + NADP+ <=> 3-Oxohexanoyl-[acp] + NADPH + H+ (R04953, EC 2.3.1.86). Catalysed by fatty acid synthase subunit alpha, fungi type: FAS2.
7. (3R)-3-Hydroxyhexanoyl-[acyl-carrier protein] <=> trans-Hex-2-enoyl-[acp]. (3R)-3-Hydroxyhexanoyl-[acyl-carrier protein] <=> trans-Hex-2-enoyl-[acp] + H2O (R04954, EC 2.3.1.86, 4.2.1.-). Catalysed by fatty acid synthase subunit beta, fungi type: FAS1; 3-hydroxyacyl-thioester dehydratase, fungi type: PSN45_000165.
8. trans-Hex-2-enoyl-[acp] <=> Hexanoyl-[acp]. Hexanoyl-[acp] + NADP+ <=> trans-Hex-2-enoyl-[acp] + NADPH + H+ (R04956, EC 2.3.1.86, 1.3.1.-). Catalysed by fatty acid synthase subunit beta, fungi type: FAS1; mitochondrial enoyl-[acyl-carrier protein] reductase / trans-2-enoyl-CoA reductase: ETR1.
9. Hexanoyl-[acp] + Malonyl-[acyl-carrier protein] => 3-Oxooctanoyl-[acp]. Hexanoyl-[acp] + Malonyl-[acyl-carrier protein] <=> 3-Oxooctanoyl-[acp] + CO2 + Acyl-carrier protein (R04957, EC 2.3.1.86). Catalysed by fatty acid synthase subunit alpha, fungi type: FAS2.
10. 3-Oxooctanoyl-[acp] <=> (3R)-3-Hydroxyoctanoyl-[acyl-carrier protein]. (3R)-3-Hydroxyoctanoyl-[acyl-carrier protein] + NADP+ <=> 3-Oxooctanoyl-[acp] + NADPH + H+ (R04536, EC 2.3.1.86). Catalysed by fatty acid synthase subunit alpha, fungi type: FAS2.
11. (3R)-3-Hydroxyoctanoyl-[acyl-carrier protein] <=> trans-Oct-2-enoyl-[acp]. (3R)-3-Hydroxyoctanoyl-[acyl-carrier protein] <=> trans-Oct-2-enoyl-[acp] + H2O (R04537, EC 2.3.1.86, 4.2.1.-). Catalysed by fatty acid synthase subunit beta, fungi type: FAS1; 3-hydroxyacyl-thioester dehydratase, fungi type: PSN45_000165.
12. trans-Oct-2-enoyl-[acp] <=> Octanoyl-[acp]. Octanoyl-[acp] + NADP+ <=> trans-Oct-2-enoyl-[acp] + NADPH + H+ (R04959, EC 2.3.1.86, 1.3.1.-). Catalysed by fatty acid synthase subunit beta, fungi type: FAS1; mitochondrial enoyl-[acyl-carrier protein] reductase / trans-2-enoyl-CoA reductase: ETR1.
13. Octanoyl-[acp] + Malonyl-[acyl-carrier protein] => 3-Oxodecanoyl-[acp]. Octanoyl-[acp] + Malonyl-[acyl-carrier protein] <=> 3-Oxodecanoyl-[acp] + CO2 + Acyl-carrier protein (R04960, EC 2.3.1.86). Catalysed by fatty acid synthase subunit alpha, fungi type: FAS2.
14. 3-Oxodecanoyl-[acp] <=> (3R)-3-Hydroxydecanoyl-[acyl-carrier protein]. (3R)-3-Hydroxydecanoyl-[acyl-carrier protein] + NADP+ <=> 3-Oxodecanoyl-[acp] + NADPH (R04534, EC 2.3.1.86). Catalysed by fatty acid synthase subunit alpha, fungi type: FAS2.
15. (3R)-3-Hydroxydecanoyl-[acyl-carrier protein] <=> trans-Dec-2-enoyl-[acp]. (3R)-3-Hydroxydecanoyl-[acyl-carrier protein] <=> trans-Dec-2-enoyl-[acp] + H2O (R04535, EC 2.3.1.86, 4.2.1.-). Catalysed by fatty acid synthase subunit beta, fungi type: FAS1; 3-hydroxyacyl-thioester dehydratase, fungi type: PSN45_000165.
16. trans-Dec-2-enoyl-[acp] <=> Decanoyl-[acp]. Decanoyl-[acp] + NADP+ <=> trans-Dec-2-enoyl-[acp] + NADPH + H+ (R04962, EC 2.3.1.86, 1.3.1.-). Catalysed by fatty acid synthase subunit beta, fungi type: FAS1; mitochondrial enoyl-[acyl-carrier protein] reductase / trans-2-enoyl-CoA reductase: ETR1.
17. Decanoyl-[acp] + Malonyl-[acyl-carrier protein] => 3-Oxododecanoyl-[acp]. Decanoyl-[acp] + Malonyl-[acyl-carrier protein] <=> 3-Oxododecanoyl-[acp] + CO2 + Acyl-carrier protein (R04963, EC 2.3.1.86). Catalysed by fatty acid synthase subunit alpha, fungi type: FAS2.
18. 3-Oxododecanoyl-[acp] <=> (3R)-3-Hydroxydodecanoyl-[acyl-carrier protein]. (3R)-3-Hydroxydodecanoyl-[acyl-carrier protein] + NADP+ <=> 3-Oxododecanoyl-[acp] + NADPH + H+ (R04964, EC 2.3.1.86). Catalysed by fatty acid synthase subunit alpha, fungi type: FAS2.
19. (3R)-3-Hydroxydodecanoyl-[acyl-carrier protein] <=> trans-Dodec-2-enoyl-[acp]. (3R)-3-Hydroxydodecanoyl-[acyl-carrier protein] <=> trans-Dodec-2-enoyl-[acp] + H2O (R04965, EC 2.3.1.86, 4.2.1.-). Catalysed by fatty acid synthase subunit beta, fungi type: FAS1; 3-hydroxyacyl-thioester dehydratase, fungi type: PSN45_000165.
20. trans-Dodec-2-enoyl-[acp] <=> Dodecanoyl-[acyl-carrier protein]. Dodecanoyl-[acyl-carrier protein] + NADP+ <=> trans-Dodec-2-enoyl-[acp] + NADPH + H+ (R04725, EC 2.3.1.86, 1.3.1.-). Catalysed by fatty acid synthase subunit beta, fungi type: FAS1; mitochondrial enoyl-[acyl-carrier protein] reductase / trans-2-enoyl-CoA reductase: ETR1.
21. Dodecanoyl-[acyl-carrier protein] + Malonyl-[acyl-carrier protein] => 3-Oxotetradecanoyl-[acp]. Dodecanoyl-[acyl-carrier protein] + Malonyl-[acyl-carrier protein] <=> 3-Oxotetradecanoyl-[acp] + CO2 + Acyl-carrier protein (R04726, EC 2.3.1.86). Catalysed by fatty acid synthase subunit alpha, fungi type: FAS2.
22. 3-Oxotetradecanoyl-[acp] <=> (3R)-3-Hydroxytetradecanoyl-[acyl-carrier protein]. (3R)-3-Hydroxytetradecanoyl-[acyl-carrier protein] + NADP+ <=> 3-Oxotetradecanoyl-[acp] + NADPH + H+ (R04566, EC 2.3.1.86). Catalysed by fatty acid synthase subunit alpha, fungi type: FAS2.
23. (3R)-3-Hydroxytetradecanoyl-[acyl-carrier protein] <=> trans-Tetradec-2-enoyl-[acp]. (3R)-3-Hydroxytetradecanoyl-[acyl-carrier protein] <=> trans-Tetradec-2-enoyl-[acp] + H2O (R04568, EC 2.3.1.86, 4.2.1.-). Catalysed by fatty acid synthase subunit beta, fungi type: FAS1; 3-hydroxyacyl-thioester dehydratase, fungi type: PSN45_000165.
24. trans-Tetradec-2-enoyl-[acp] <=> Tetradecanoyl-[acp]. Tetradecanoyl-[acp] + NADP+ <=> trans-Tetradec-2-enoyl-[acp] + NADPH + H+ (R04967, EC 2.3.1.86, 1.3.1.-). Catalysed by fatty acid synthase subunit beta, fungi type: FAS1; mitochondrial enoyl-[acyl-carrier protein] reductase / trans-2-enoyl-CoA reductase: ETR1.
25. Tetradecanoyl-[acp] + Malonyl-[acyl-carrier protein] => 3-Oxohexadecanoyl-[acp]. Tetradecanoyl-[acp] + Malonyl-[acyl-carrier protein] <=> 3-Oxohexadecanoyl-[acp] + CO2 + Acyl-carrier protein (R04968, EC 2.3.1.86). Catalysed by fatty acid synthase subunit alpha, fungi type: FAS2.
26. 3-Oxohexadecanoyl-[acp] <=> (3R)-3-Hydroxypalmitoyl-[acyl-carrier protein]. (3R)-3-Hydroxypalmitoyl-[acyl-carrier protein] + NADP+ <=> 3-Oxohexadecanoyl-[acp] + NADPH + H+ (R04543, EC 2.3.1.86). Catalysed by fatty acid synthase subunit alpha, fungi type: FAS2.
27. (3R)-3-Hydroxypalmitoyl-[acyl-carrier protein] <=> trans-Hexadec-2-enoyl-[acp]. (3R)-3-Hydroxypalmitoyl-[acyl-carrier protein] <=> trans-Hexadec-2-enoyl-[acp] + H2O (R04544, EC 2.3.1.86, 4.2.1.-). Catalysed by fatty acid synthase subunit beta, fungi type: FAS1; 3-hydroxyacyl-thioester dehydratase, fungi type: PSN45_000165.
28. trans-Hexadec-2-enoyl-[acp] <=> Hexadecanoyl-[acp]. Hexadecanoyl-[acp] + NADP+ <=> trans-Hexadec-2-enoyl-[acp] + NADPH + H+ (R04970, EC 2.3.1.86, 1.3.1.-). Catalysed by fatty acid synthase subunit beta, fungi type: FAS1; mitochondrial enoyl-[acyl-carrier protein] reductase / trans-2-enoyl-CoA reductase: ETR1.

Fatty acid biosynthesis, initiation (module M00082, complete in this genome)
1. Acetyl-CoA <=> Malonyl-CoA. ATP + Acetyl-CoA + HCO3- <=> ADP + Orthophosphate + Malonyl-CoA (R00742, EC 6.4.1.2). Catalysed by acetyl-CoA carboxylase / biotin carboxylase 1: ACC1 (18249131).
2. Malonyl-CoA => Malonyl-[acyl-carrier protein]. Malonyl-CoA + Acyl-carrier protein <=> CoA + Malonyl-[acyl-carrier protein] (R01626, EC 2.3.1.39, 2.3.1.86). Catalysed by [acyl-carrier-protein] S-malonyltransferase: MCT1 (18249960); fatty acid synthase subunit beta, fungi type: FAS1.
3. From the substrate of step 1: Acetyl-CoA => Acetyl-[acyl-carrier protein]. Acetyl-CoA + Acyl-carrier protein <=> CoA + Acetyl-[acyl-carrier protein] (R01624, EC 2.3.1.86). Catalysed by fatty acid synthase subunit beta, fungi type: FAS1.
4. Acetyl-[acyl-carrier protein] + Malonyl-[acyl-carrier protein] => Acetoacetyl-[acp]. Reaction R04355 (FAS2), as in step 1 of module M00083.

Further reactions
- Hexadecanoic acid => Palmitoyl-CoA. ATP + Hexadecanoic acid + CoA <=> AMP + Palmitoyl-CoA + Diphosphate (R01280, EC 6.2.1.3). Catalysed by long-chain-fatty-acid---CoA ligase: FAA4 (18245427), FAA2-3 (18245531), FAA21 (18250234).
- (3R)-3-Hydroxyacyl-[acyl-carrier protein] <=> trans-2,3-Dehydroacyl-[acyl-carrier protein]. (3R)-3-Hydroxyacyl-[acyl-carrier protein] <=> trans-2,3-Dehydroacyl-[acyl-carrier protein] + H2O (R10208, EC 4.2.1.-). Catalysed by 3-hydroxyacyl-thioester dehydratase, fungi type: PSN45_000165.
- trans-2,3-Dehydroacyl-[acyl-carrier protein] <=> Acyl-[acyl-carrier protein]. Acyl-[acyl-carrier protein] + NADP+ <=> trans-2,3-Dehydroacyl-[acyl-carrier protein] + NADPH + H+ (R01404, EC 1.3.1.-). Catalysed by fatty acid synthase subunit beta, fungi type: FAS1; mitochondrial enoyl-[acyl-carrier protein] reductase / trans-2-enoyl-CoA reductase: ETR1.
- Hexadecanoyl-[acp] => Palmitoyl-CoA. Hexadecanoyl-[acp] + CoA <=> Palmitoyl-CoA + Acyl-carrier protein (R10700, EC 2.3.1.86). Catalysed by fatty acid synthase subunit beta, fungi type: FAS1.
- Long-chain fatty acid => Long-chain acyl-CoA. ATP + Long-chain fatty acid + CoA <=> AMP + Diphosphate + Long-chain acyl-CoA (R00390, EC 6.2.1.3). Catalysed by long-chain-fatty-acid---CoA ligase: FAA4, FAA2-3, FAA21.
- Malonyl-CoA + Acetyl-CoA => Long-chain acyl-CoA. Acetyl-CoA + n Malonyl-CoA + 2n NADPH + 4n H+ <=> Long-chain acyl-CoA + n CoA + n CO2 + 2n NADP+ + n H2O (R05190, EC 2.3.1.86). Catalysed by fatty acid synthase subunit alpha, fungi type: FAS2; fatty acid synthase subunit beta, fungi type: FAS1.

Modules complete in this genome
- beta-Oxidation, acyl-CoA synthesis (M00086)
- Fatty acid biosynthesis, initiation (M00082)
- Fatty acid biosynthesis, elongation (M00083)
